A KEGG organism pathway
Organism: Mycobacterium shinjukuense (Prokaryotes > Bacteria > Actinomycetota > Mycobacterium)
The steps and any description are KEGG's general ones. This genome's genes are matched to them by orthology.

Reaction sequence 1
1. Acetyl-CoA <=> Acetyl phosphate. Acetyl-CoA + Orthophosphate <=> CoA + Acetyl phosphate (R00230, EC 2.3.1.8). Catalysed by phosphate acetyltransferase: pta (MSHI_30480).
2. Acetyl phosphate <=> Acetate. ATP + Acetate <=> ADP + Acetyl phosphate (R00315, EC 2.7.2.1). Catalysed by acetate kinase: ackA (MSHI_30470).

Reaction sequence 2 (genes listed for only part of it)
1. Acetyl-CoA => Pyruvate. 2 Reduced ferredoxin + Acetyl-CoA + CO2 + 2 H+ <=> 2 Oxidized ferredoxin + Pyruvate + CoA (R01196, EC 1.2.7.11). Catalysed by 2-oxoglutarate/2-oxoacid ferredoxin oxidoreductase subunit alpha: korA (MSHI_07600); 2-oxoglutarate/2-oxoacid ferredoxin oxidoreductase subunit beta: korB (MSHI_07610).
2. Pyruvate => Phosphoenolpyruvate. ATP + Pyruvate + H2O <=> AMP + Phosphoenolpyruvate + Orthophosphate (R00199, EC 2.7.9.2). Catalysed by pyruvate, water dikinase: MSHI_09810. Alternatively: ATP + Pyruvate + Orthophosphate <=> AMP + Phosphoenolpyruvate + Diphosphate (R00206, EC 2.7.9.1). Catalysed by pyruvate, orthophosphate dikinase: ppdK (MSHI_03320).
3. Phosphoenolpyruvate => Oxaloacetate. Reaction R00345. No gene is listed for this step.
Alternative to steps 2-3: Pyruvate => Oxaloacetate. ATP + Pyruvate + HCO3- <=> ADP + Orthophosphate + Oxaloacetate (R00344, EC 6.4.1.1). Catalysed by pyruvate carboxylase: pca (MSHI_07090).
4. Oxaloacetate => (S)-Malate. (S)-Malate + NAD+ <=> Oxaloacetate + NADH + H+ (R00342, EC 1.1.1.37). Catalysed by malate dehydrogenase: mdh (MSHI_04430).
5. (S)-Malate <=> Fumarate. (S)-Malate <=> Fumarate + H2O (R01082, EC 4.2.1.2). Catalysed by fumarate hydratase, class II: fumC (MSHI_03030).
6. Fumarate <=> Succinate. Quinone + Succinate <=> Hydroquinone + Fumarate (R02164, EC 1.3.5.1). Catalysed by succinate dehydrogenase flavoprotein subunit: sdhA (MSHI_25680), MSHI_32300; succinate dehydrogenase iron-sulfur subunit: sdhB (MSHI_25690), MSHI_32310; succinate dehydrogenase cytochrome b subunit: sdhC (MSHI_25660); succinate dehydrogenase membrane anchor subunit: sdhD (MSHI_25670); succinate dehydrogenase flavoprotein subunit: frdA (MSHI_16380); succinate dehydrogenase iron-sulfur subunit: MSHI_16370; succinate dehydrogenase subunit C: MSHI_16360; succinate dehydrogenase subunit D: frdD (MSHI_16350).
7. Succinate => Succinyl-CoA. ATP + Succinate + CoA <=> ADP + Orthophosphate + Succinyl-CoA (R00405, EC 6.2.1.5). Catalysed by succinyl-CoA synthetase alpha subunit: sucD (MSHI_01420); succinyl-CoA synthetase beta subunit: sucC (MSHI_01410).
8. Succinyl-CoA => 2-Oxoglutarate. 2 Reduced ferredoxin + Succinyl-CoA + CO2 + 2 H+ <=> 2 Oxidized ferredoxin + 2-Oxoglutarate + CoA (R01197, EC 1.2.7.11, 1.2.7.3). Catalysed by 2-oxoglutarate/2-oxoacid ferredoxin oxidoreductase subunit alpha: korA; 2-oxoglutarate/2-oxoacid ferredoxin oxidoreductase subunit beta: korB.
9. 2-Oxoglutarate => Isocitrate. Isocitrate + NADP+ <=> 2-Oxoglutarate + CO2 + NADPH + H+ (R00267, EC 1.1.1.42). Catalysed by isocitrate dehydrogenase: icd2 (MSHI_35980).
10. Isocitrate => cis-Aconitate. Isocitrate <=> cis-Aconitate + H2O (R01900, EC 4.2.1.3). Catalysed by aconitate hydratase A / 2-methylisocitrate dehydratase: acn (MSHI_17340).
11. cis-Aconitate => Citrate. Citrate <=> cis-Aconitate + H2O (R01325, EC 4.2.1.3). Catalysed by aconitate hydratase A / 2-methylisocitrate dehydratase: acn.
12. Citrate => (3S)-Citryl-CoA. Reaction R01322. No gene is listed for this step.
13. (3S)-Citryl-CoA => Oxaloacetate + Acetyl-CoA. Reaction R00354. No gene is listed for this step.

Further reactions
Acetyl-CoA => Malonyl-CoA. ATP + Acetyl-CoA + HCO3- <=> ADP + Orthophosphate + Malonyl-CoA (R00742, EC 6.4.1.2). Catalysed by acetyl-CoA carboxylase biotin carboxyl carrier protein: MSHI_24510.
(S)-Methylmalonyl-CoA => (R)-Methylmalonyl-CoA. (R)-Methylmalonyl-CoA <=> (S)-Methylmalonyl-CoA (R02765, EC 5.1.99.1). Catalysed by methylmalonyl-CoA/ethylmalonyl-CoA epimerase: MSHI_05440.
(R)-Methylmalonyl-CoA <=> Succinyl-CoA (R00833, EC 5.4.99.2). Catalysed by methylmalonyl-CoA mutase: mutB (MSHI_17110), mutA (MSHI_17120).
Acetoacetyl-CoA => Acetyl-CoA. 2 Acetyl-CoA <=> CoA + Acetoacetyl-CoA (R00238, EC 2.3.1.9). Catalysed by acetyl-CoA C-acetyltransferase: MSHI_00820, fadA3 (MSHI_02750), fadA4 (MSHI_05450), MSHI_13360, fadA2 (MSHI_32340), ltp3 (MSHI_39170), fadA (MSHI_40970).
10-Formyltetrahydrofolate => 5,10-Methenyltetrahydrofolate. 5,10-Methenyltetrahydrofolate + H2O <=> 10-Formyltetrahydrofolate + H+ (R01655, EC 3.5.4.9). Catalysed by methylenetetrahydrofolate dehydrogenase (NADP+) / methenyltetrahydrofolate cyclohydrolase: folD (MSHI_25940).
5,10-Methenyltetrahydrofolate => 5,10-Methylenetetrahydrofolate. 5,10-Methylenetetrahydrofolate + NADP+ <=> 5,10-Methenyltetrahydrofolate + NADPH (R01220, EC 1.5.1.5). Catalysed by methylenetetrahydrofolate dehydrogenase (NADP+) / methenyltetrahydrofolate cyclohydrolase: folD.
Acetate => Acetyl-CoA. ATP + Acetate + CoA <=> AMP + Diphosphate + Acetyl-CoA (R00235, EC 6.2.1.1). Catalysed by acetyl-CoA synthetase: acsA_1 (MSHI_09700), acsA_2 (MSHI_37630).

This pathway is Carbon fixation pathways in prokaryotes - Mycobacterium shinjukuense.
KEGG pathway mshj00720
Class: Metabolism > Energy metabolism

Modules complete in this genome
Phosphate acetyltransferase-acetate kinase pathway, acetyl-CoA => acetate (M00579)
